Tricarboxylic acid cycle in Ensifer oleiphilus

Class: Carbohydrate metabolism. Proteins placed by automatic annotation (unreviewed entries).

Sub-pathway: isocitrate from oxaloacetate
Step 1 of 2: citrate synthase (unknown stereospecificity) (EC 2.3.3.16); citrate (Si)-synthase (EC 2.3.3.1). Genes: gltA (HT585_20355, A0A7Y6Q8W1)
  oxaloacetate + acetyl-CoA + H2O = citrate + CoA + H(+) [RHEA:16845]
Step 2 of 2: aconitate hydratase (EC 4.2.1.3); 2-methylisocitrate dehydratase (EC 4.2.1.99). Genes: acnA (HT585_18310, A0A7Y6UP99)
  citrate = D-threo-isocitrate [RHEA:10336]
  (2S,3R)-3-hydroxybutane-1,2,3-tricarboxylate = 2-methyl-cis-aconitate + H2O [RHEA:17941]

Sub-pathway: succinate from succinyl-CoA (ligase route)
Step 1 of 1: succinate--CoA ligase (ADP-forming) (EC 6.2.1.5); succinate--CoA ligase (GDP-forming) (EC 6.2.1.4). Genes: sucD (HT585_18865, A0A7Y6UPT7)
  succinate + ATP + CoA = succinyl-CoA + ADP + phosphate [RHEA:17661]
  GTP + succinate + CoA = succinyl-CoA + GDP + phosphate [RHEA:22120]
Step 1 of 1: succinate--CoA ligase (ADP-forming) (EC 6.2.1.5); succinate--CoA ligase (GDP-forming) (EC 6.2.1.4); malate--CoA ligase (EC 6.2.1.9). Genes: sucC (HT585_18860, A0A7Y6UP76)
  succinate + ATP + CoA = succinyl-CoA + ADP + phosphate [RHEA:17661]
  GTP + succinate + CoA = succinyl-CoA + GDP + phosphate [RHEA:22120]
  (S)-malate + ATP + CoA = (S)-malyl-CoA + ADP + phosphate [RHEA:26193]

Sub-pathway: fumarate from succinate (eukaryal route)
Step 1 of 1: succinate dehydrogenase (EC 1.3.5.1). Genes: HT585_18840 (A0A7Y6Q8A2), HT585_18835 (A0A7Y6Q8B4)
  a quinone + succinate = fumarate + a quinol [RHEA:40523]

Sub-pathway: (S)-malate from fumarate
Step 1 of 1: fumarate hydratase (EC 4.2.1.2). Genes: fumC (HT585_07690, A0A7Y6UM32)
  (S)-malate = fumarate + H2O [RHEA:12460]

Not placed at a step:
Other members. Genes: sdhD (HT585_18830, A0A7Y6Q8I0)
